Formaldehyde degradation in Methyloceanibacter caenitepidi

Class: One-carbon metabolism. Proteins placed by automatic annotation (unreviewed entries).

Sub-pathway: formate from formaldehyde (H(4)MPT route)
Step 3 of 5: methenyltetrahydromethanopterin cyclohydrolase (EC 3.5.4.27). Genes: mch (GL4_1786, A0A0A8K2U6)
  5,10-methenyl-5,6,7,8-tetrahydromethanopterin + H2O = N(5)-formyl-5,6,7,8-tetrahydromethanopterin + H(+) [RHEA:19053]
Step 4 of 5: formylmethanofuran--tetrahydromethanopterin N-formyltransferase (EC 2.3.1.101). Genes: ffsA (GL4_1794, A0A0A8K2R5)
  N-formylmethanofuran + 5,6,7,8-tetrahydromethanopterin + H(+) = N(5)-formyl-5,6,7,8-tetrahydromethanopterin + methanofuran [RHEA:18061]
